Organism: Geobacter argillaceus. Proteins placed by automatic annotation (unreviewed entries).

Member. Genes: JN12_01703 (A0A562VNL6)
  C-terminal L-cysteinyl-[HypE protein] + carbamoyl phosphate + ATP + H2O = C-terminal S-carboxamide-L-cysteinyl-[HypE protein] + AMP + phosphate + diphosphate + H(+) [RHEA:55636]

Pathway: [NiFe] hydrogenase maturation (protein modification) in Geobacter argillaceus.
